EMBL GEMs Mycobacterium hiberniae ATCC 49874: TCA cycle
Organism: Mycobacterium hiberniae ATCC 49874
4 reactions and 7 genes.
The model file names no subsystems; reactions are grouped by the subsystem or pathway that their identifiers have in BiGG, VMH, KEGG or MetaCyc, so a group may be only a fragment of its pathway.

1. 2-oxoglutarate synthase (rev), EC 1.2.7.3
   2-Oxoglutarate + CoA + H+ + Oxidized ferredoxin → CO2 + Succinyl-CoA + Reduced ferredoxin  (cytosol)

2. Pyruvate carboxylase, EC 6.4.1.1
   ATP + Bicarbonate + Pyruvate → ADP + H+ + Oxaloacetate + Phosphate  (cytosol)
   Genes: WP_085133994.1 or WP_085134437.1 or WP_085135585.1 or WP_085137879.1

3. Pyruvate dehydrogenase (dihydrolipoamide dehydrogenase) reversible, EC 1.8.1.4
   NAD+ + Dihydrolipoamide → H+ + NADH + Lipoamide  (cytosol)
   Genes: WP_085136491.1 or (WP_085133701.1 and WP_085135103.1)

4. Oxoglutarate dehydrogenase (lipoamide), EC 1.2.4.2
   2-Oxoglutarate + H+ + Lipoamide ⇌ CO2 + S Succinyldihydrolipoamide  (cytosol)